A KEGG organism pathway
Organism: Caulobacter henricii (Prokaryotes > Bacteria > Alphaproteobacteria > Caulobacter)
Derived from the reference map by orthology, which does not show that the pathway is active here.

[Reactions]
L-Methionine => S-Adenosyl-L-methionine. Orthophosphate + Diphosphate + S-Adenosyl-L-methionine <=> ATP + L-Methionine + H2O (R00177, EC 2.5.1.6). Catalysed by S-adenosylmethionine synthetase: AQ619_00140.
cis-beta-D-Glucosyl-2-hydroxycinnamate => cis-2-Hydroxycinnamate. cis-beta-D-Glucosyl-2-hydroxycinnamate + H2O <=> cis-2-Hydroxycinnamate + D-Glucose (R04998, EC 3.2.1.21). Catalysed by beta-glucosidase: AQ619_04910, AQ619_11570, AQ619_12835, AQ619_03760; beta-glucosidase: AQ619_11990.
3-Dehydroshikimate => 3,5-Dehydroshikimate. 3-Dehydroshikimate + NADP+ <=> 3,5-Dehydroshikimate + NADPH + H+ (R12885, EC 1.1.1.25). Catalysed by shikimate dehydrogenase: AQ619_17770.

This pathway is Biosynthesis of various plant secondary metabolites - Caulobacter henricii.
KEGG pathway chq00999
Class: Metabolism > Biosynthesis of other secondary metabolites
